One subsystem of Gut microbiome atlas model msp_1053, a genome-scale metabolic model of unclassified Clostridiales Family XIII. Incertae Sedis (metagenomic species pangenome msp_1053): 5 reactions.
The model file names no subsystems; reactions are grouped by the subsystem or pathway that their identifiers have in BiGG, VMH, KEGG or MetaCyc, so a group may be only a fragment of its pathway.

reaction | equation | compartment | EC | gene rule | PMID
sedoheptulose 7-phosphate isomerase | Sedoheptulose7-phosphate <-> D-Glycero-D-manno-heptose7-phosphate | cytosol | 5.-.-.- | - | -
D-glycero-D-manno-heptose 7-phosphate kinase | ATP + D-Glycero-D-manno-heptose7-phosphate -> ADP + D-Glycero-D-manno-heptose1-7-bisphosphate | cytosol | 2.7.-.-, 2.7.1.- | - | -
D-glycero-D-manno-heptose 1,7-bisphosphate phosphatase | H2O + D-Glycero-D-manno-heptose1-7-bisphosphate -> Phosphate + H+ + D-Glycero-D-manno-heptose1-phosphate | cytosol | 3.1.-.- | - | -
D-glycero-D-manno-hepose 1-phosphate adenyltransferase | ATP + D-Glycero-D-manno-heptose1-phosphate <-> PPi + ADP-D-glycero-D-manno-heptose | cytosol | 2.7.-.-, 2.7.7.- | - | -
(R)-3-Hydroxytetradecanoly-[acyl-carrier-protein]:UDP-N-acetyl- | UDP-N-acetylglucosamine + HMA -> UDP-3-O-(beta-hydroxymyristoyl)-N-acetylglucosamine + ACP | cytosol | 2.3.1.129 | - | -

Subsystem: Lipopolysaccharide biosynthesis